UDP-alpha-D-glucuronate biosynthesis in Inmirania thermothiophila

Class: Nucleotide-sugar biosynthesis. Proteins placed by automatic annotation (unreviewed entries).

Sub-pathway: UDP-alpha-D-glucuronate from UDP-alpha-D-glucose
Step 1 of 1: UDP-glucose 6-dehydrogenase (EC 1.1.1.22). Genes: EDC57_0792 (A0A3N1Y7V1)
  UDP-alpha-D-glucose + 2 NAD(+) + H2O = UDP-alpha-D-glucuronate + 2 NADH + 3 H(+) [RHEA:23596]
